L-leucine biosynthesis in Streptomyces apricus

Class: Amino-acid biosynthesis. Proteins placed by automatic annotation (unreviewed entries).

Sub-pathway: L-leucine from 3-methyl-2-oxobutanoate
Step 1 of 4: 2-isopropylmalate synthase (EC 2.3.3.13). Genes: leuA (FGF04_25560, A0A5B0AQ83)
  3-methyl-2-oxobutanoate + acetyl-CoA + H2O = (2S)-2-isopropylmalate + CoA + H(+) [RHEA:21524]
Step 2 of 4: 3-isopropylmalate dehydratase (EC 4.2.1.33). Genes: leuC (FGF04_35085, A0A5A9ZZN2), leuD (FGF04_35080, A0A5B0A0R9)
  (2R,3S)-3-isopropylmalate = (2S)-2-isopropylmalate [RHEA:32287]
Step 3 of 4: 3-isopropylmalate dehydrogenase (EC 1.1.1.85). Genes: leuB (FGF04_06675, A0A5B0BIX9)
  (2R,3S)-3-isopropylmalate + NAD(+) = 4-methyl-2-oxopentanoate + CO2 + NADH [RHEA:32271]
Step 4 of 4: branched-chain-amino-acid transaminase (EC 2.6.1.42). Genes: FGF04_06680 (A0A5B0BGG0)
  L-isoleucine + 2-oxoglutarate = (S)-3-methyl-2-oxopentanoate + L-glutamate [RHEA:24801]
  L-valine + 2-oxoglutarate = 3-methyl-2-oxobutanoate + L-glutamate [RHEA:24813]
  L-leucine + 2-oxoglutarate = 4-methyl-2-oxopentanoate + L-glutamate [RHEA:18321]
